Regulon: glysoja_006054 targets
Species: Glycine soja
Database: PlantRegMap
Method: promoter motif matches that lie in conserved elements or pass the FunTFBS conservation filter

Targets with a functional binding site (FunTFBS) (131):
glysoja_000602, glysoja_000790, glysoja_000917, glysoja_002418, glysoja_002672, glysoja_002998, glysoja_004001, glysoja_004516, glysoja_005601, glysoja_006058, glysoja_006176, glysoja_006846, glysoja_007105, glysoja_007573, glysoja_007933, glysoja_008580, glysoja_008644, glysoja_008985, glysoja_009138, glysoja_009962, glysoja_010700, glysoja_011376, glysoja_011473, glysoja_011636, glysoja_011753,
glysoja_011991, glysoja_012598, glysoja_013242, glysoja_013329, glysoja_013575, glysoja_013581, glysoja_013668, glysoja_014045, glysoja_014563, glysoja_014926, glysoja_015144, glysoja_015566, glysoja_015598, glysoja_016068, glysoja_016771, glysoja_017250, glysoja_017504, glysoja_018476, glysoja_018561, glysoja_018628, glysoja_019625, glysoja_020900, glysoja_021014, glysoja_021148, glysoja_021305,
glysoja_022052, glysoja_022325, glysoja_022953, glysoja_023004, glysoja_023918, glysoja_023953, glysoja_025015, glysoja_025053, glysoja_025487, glysoja_026090, glysoja_026542, glysoja_027011, glysoja_027258, glysoja_027346, glysoja_028203, glysoja_029210, glysoja_029329, glysoja_029391, glysoja_029430, glysoja_029448, glysoja_029480, glysoja_029705, glysoja_029871, glysoja_030119, glysoja_030403,
glysoja_030415, glysoja_031548, glysoja_031701, glysoja_031965, glysoja_032072, glysoja_032601, glysoja_032695, glysoja_032756, glysoja_032831, glysoja_033237, glysoja_033753, glysoja_034307, glysoja_034401, glysoja_034971, glysoja_035233, glysoja_035413, glysoja_035483, glysoja_035920, glysoja_036227, glysoja_036472, glysoja_036681, glysoja_037029, glysoja_037246, glysoja_037677, glysoja_037937,
glysoja_037955, glysoja_038043, glysoja_038303, glysoja_038574, glysoja_038774, glysoja_039241, glysoja_039637, glysoja_040349, glysoja_041590, glysoja_042230, glysoja_042868, glysoja_043136, glysoja_043179, glysoja_043472, glysoja_044271, glysoja_044427, glysoja_044551, glysoja_044813, glysoja_045633, glysoja_046245, glysoja_046246, glysoja_046248, glysoja_046902, glysoja_046984, glysoja_047337,
glysoja_047403, glysoja_048041, glysoja_048308, glysoja_048542, glysoja_049069, glysoja_049441

Targets with a motif in a conserved element (1004):
glysoja_012910 glysoja_029595 glysoja_017689 glysoja_028537 glysoja_001106 glysoja_049356 glysoja_023232 glysoja_013831 glysoja_004788 glysoja_049481 glysoja_046195 glysoja_008764 glysoja_026937 glysoja_049008 glysoja_038738 glysoja_031924 glysoja_020646 glysoja_037556 glysoja_001555 glysoja_044497 glysoja_006534 glysoja_016339 glysoja_011466 glysoja_013064 glysoja_044360
glysoja_041690 glysoja_034563 glysoja_020187 glysoja_022466 glysoja_021133 glysoja_032408 glysoja_022844 glysoja_030374 glysoja_000487 glysoja_043986 glysoja_028191 glysoja_005937 glysoja_036288 glysoja_044739 glysoja_047914 glysoja_002416 glysoja_013656 glysoja_032736 glysoja_027895 glysoja_047495 glysoja_009245 glysoja_001423 glysoja_026232 glysoja_041055 glysoja_018694
glysoja_048153 glysoja_006277 glysoja_014924 glysoja_024741 glysoja_007697 glysoja_029717 glysoja_002972 glysoja_001375 glysoja_019860 glysoja_014164 glysoja_008477 glysoja_021552 glysoja_045450 glysoja_031641 glysoja_039939 glysoja_026776 glysoja_049482 glysoja_045722 glysoja_040447 glysoja_040056 glysoja_005130 glysoja_036135 glysoja_019568 glysoja_013906 glysoja_020191
glysoja_012328 glysoja_031033 glysoja_035070 glysoja_011769 glysoja_023870 glysoja_014843 glysoja_041678 glysoja_045657 glysoja_031963 glysoja_042197 glysoja_026378 glysoja_003978 glysoja_018451 glysoja_005127 glysoja_031110 glysoja_025741 glysoja_001507 glysoja_024604 glysoja_011487 glysoja_041744 glysoja_047006 glysoja_015727 glysoja_009812 glysoja_014047 glysoja_026433
glysoja_015435 glysoja_009381 glysoja_038887 glysoja_042275 glysoja_034855 glysoja_019724 glysoja_035295 glysoja_015561 glysoja_037011 glysoja_028004 glysoja_037980 glysoja_021290 glysoja_007151 glysoja_040292 glysoja_018998 glysoja_028652 glysoja_046516 glysoja_021840 glysoja_049449 glysoja_007018 glysoja_026085 glysoja_032445 glysoja_036155 glysoja_030789 glysoja_036405
glysoja_047784 glysoja_000820 glysoja_043027 glysoja_043687 glysoja_023618 glysoja_018053 glysoja_002417 glysoja_040044 glysoja_014239 glysoja_040798 glysoja_001636 glysoja_040644 glysoja_005875 glysoja_041398 glysoja_032352 glysoja_025733 glysoja_045369 glysoja_010094 glysoja_013425 glysoja_028133 glysoja_045253 glysoja_028875 glysoja_049825 glysoja_008879 glysoja_011117
glysoja_010134 glysoja_002046 glysoja_013945 glysoja_021688 glysoja_034557 glysoja_002822 glysoja_015756 glysoja_019096 glysoja_043716 glysoja_013508 glysoja_011886 glysoja_029902 glysoja_009060 glysoja_021106 glysoja_016872 glysoja_024463 glysoja_027918 glysoja_019514 glysoja_026787 glysoja_043507 glysoja_030769 glysoja_011678 glysoja_024476 glysoja_018372 glysoja_008217
glysoja_031688 glysoja_008805 glysoja_021265 glysoja_024767 glysoja_048086 glysoja_004606 glysoja_010130 glysoja_006888 glysoja_001755 glysoja_031516 glysoja_028545 glysoja_039778 glysoja_010718 glysoja_001341 glysoja_040238 glysoja_035643 glysoja_027410 glysoja_006885 glysoja_016341 glysoja_007659 glysoja_024691 glysoja_050197 glysoja_033585 glysoja_016537 glysoja_013195
glysoja_000114 glysoja_038204 glysoja_040780 glysoja_016206 glysoja_018156 glysoja_021392 glysoja_035779 glysoja_008709 glysoja_042625 glysoja_019305 glysoja_022012 glysoja_025474 glysoja_044644 glysoja_013965 glysoja_013378 glysoja_028960 glysoja_013796 glysoja_008015 glysoja_022788 glysoja_049757 glysoja_001073 glysoja_003576 glysoja_033545 glysoja_025086 glysoja_048608
glysoja_000621 glysoja_002727 glysoja_025666 glysoja_030670 glysoja_047589 glysoja_021316 glysoja_028593 glysoja_038526 glysoja_013256 glysoja_005366 glysoja_028587 glysoja_042272 glysoja_015198 glysoja_039932 glysoja_015303 glysoja_038398 glysoja_022917 glysoja_014648 glysoja_004971 glysoja_024796 glysoja_027147 glysoja_008964 glysoja_017155 glysoja_035082 glysoja_017422
glysoja_013099 glysoja_034208 glysoja_049879 glysoja_018832 glysoja_026053 glysoja_035196 glysoja_040740 glysoja_010026 glysoja_031636 glysoja_025382 glysoja_039752 glysoja_002644 glysoja_005898 glysoja_037928 glysoja_009610 glysoja_012792 glysoja_009527 glysoja_018001 glysoja_009814 glysoja_017321 glysoja_014313 glysoja_045601 glysoja_012853 glysoja_026933 glysoja_017139
glysoja_021225 glysoja_049229 glysoja_003587 glysoja_024798 glysoja_013739 glysoja_021510 glysoja_039200 glysoja_045691 glysoja_021880 glysoja_034356 glysoja_021799 glysoja_032837 glysoja_024371 glysoja_032669 glysoja_016223 glysoja_033119 glysoja_008854 glysoja_025720 glysoja_050083 glysoja_013300 glysoja_003259 glysoja_044955 glysoja_018910 glysoja_047208 glysoja_037419
glysoja_029113 glysoja_001088 glysoja_005618 glysoja_027970 glysoja_048405 glysoja_050218 glysoja_019236 glysoja_028302 glysoja_036140 glysoja_032384 glysoja_012734 glysoja_044230 glysoja_008398 glysoja_007897 glysoja_012522 glysoja_029590 glysoja_023876 glysoja_026663 glysoja_019049 glysoja_005685 glysoja_001594 glysoja_021992 glysoja_036694 glysoja_042793 glysoja_045671
glysoja_039408 glysoja_037545 glysoja_018467 glysoja_038290 glysoja_030429 glysoja_040904 glysoja_027599 glysoja_027528 glysoja_037555 glysoja_007509 glysoja_029935 glysoja_031515 glysoja_041775 glysoja_019609 glysoja_003604 glysoja_016070 glysoja_022113 glysoja_032593 glysoja_002862 glysoja_037281 glysoja_009506 glysoja_023629 glysoja_005313 glysoja_017275 glysoja_009394
glysoja_028220 glysoja_034764 glysoja_035563 glysoja_024122 glysoja_041503 glysoja_028026 glysoja_033813 glysoja_041482 glysoja_014984 glysoja_002063 glysoja_032949 glysoja_031594 glysoja_027331 glysoja_016594 glysoja_036758 glysoja_024574 glysoja_007218 glysoja_032921 glysoja_027335 glysoja_033245 glysoja_025473 glysoja_011807 glysoja_044528 glysoja_014266 glysoja_039374
glysoja_043108 glysoja_045252 glysoja_031714 glysoja_000971 glysoja_015397 glysoja_050087 glysoja_025601 glysoja_014085 glysoja_005181 glysoja_038124 glysoja_020116 glysoja_032129 glysoja_036845 glysoja_018500 glysoja_029263 glysoja_005917 glysoja_023732 glysoja_000306 glysoja_044737 glysoja_040428 glysoja_019500 glysoja_034730 glysoja_030754 glysoja_048047 glysoja_013702
glysoja_023583 glysoja_041293 glysoja_036358 glysoja_027179 glysoja_013549 glysoja_007765 glysoja_003246 glysoja_005337 glysoja_042146 glysoja_007709 glysoja_043696 glysoja_024257 glysoja_003449 glysoja_008203 glysoja_035690 glysoja_020921 glysoja_018228 glysoja_011757 glysoja_022667 glysoja_038401 glysoja_000159 glysoja_023103 glysoja_019838 glysoja_041169 glysoja_043192
glysoja_047702 glysoja_023852 glysoja_047168 glysoja_046166 glysoja_050078 glysoja_017926 glysoja_047851 glysoja_001319 glysoja_016265 glysoja_014517 glysoja_042908 glysoja_033719 glysoja_019790 glysoja_012337 glysoja_049450 glysoja_030492 glysoja_007253 glysoja_001187 glysoja_006714 glysoja_031440 glysoja_014714 glysoja_024204 glysoja_015440 glysoja_022147 glysoja_022433
glysoja_005686 glysoja_013661 glysoja_033183 glysoja_018079 glysoja_036818 glysoja_038256 glysoja_031836 glysoja_043501 glysoja_038757 glysoja_011085 glysoja_013368 glysoja_019458 glysoja_004059 glysoja_028829 glysoja_011506 glysoja_018558 glysoja_023375 glysoja_049707 glysoja_018513 glysoja_011181 glysoja_038713 glysoja_009622 glysoja_021998 glysoja_041005 glysoja_009517
glysoja_026149 glysoja_002228 glysoja_021202 glysoja_024654 glysoja_011208 glysoja_048506 glysoja_045214 glysoja_026357 glysoja_013092 glysoja_028883 glysoja_003233 glysoja_043528 glysoja_014128 glysoja_036988 glysoja_029436 glysoja_017133 glysoja_014083 glysoja_016710 glysoja_049515 glysoja_030808 glysoja_042165 glysoja_001406 glysoja_033970 glysoja_024166 glysoja_020426
glysoja_021114 glysoja_045943 glysoja_013460 glysoja_035246 glysoja_020467 glysoja_029599 glysoja_023626 glysoja_020493 glysoja_006982 glysoja_002885 glysoja_018559 glysoja_005954 glysoja_031906 glysoja_013867 glysoja_040099 glysoja_027227 glysoja_035519 glysoja_036287 glysoja_001589 glysoja_025849 glysoja_013974 glysoja_001385 glysoja_025968 glysoja_036835 glysoja_027372
glysoja_005766 glysoja_022388 glysoja_016504 glysoja_028195 glysoja_026425 glysoja_045817 glysoja_037163 glysoja_021695 glysoja_005527 glysoja_025364 glysoja_029168 glysoja_024519 glysoja_049393 glysoja_008414 glysoja_002710 glysoja_026352 glysoja_036309 glysoja_001675 glysoja_040494 glysoja_015900 glysoja_042709 glysoja_007055 glysoja_050114 glysoja_043314 glysoja_005338
glysoja_018490 glysoja_044241 glysoja_021017 glysoja_014226 glysoja_019636 glysoja_038211 glysoja_024601 glysoja_045868 glysoja_001147 glysoja_015863 glysoja_030536 glysoja_013448 glysoja_042870 glysoja_008287 glysoja_020274 glysoja_012494 glysoja_042980 glysoja_012663 glysoja_027170 glysoja_006382 glysoja_020967 glysoja_028985 glysoja_001358 glysoja_025067 glysoja_043469
glysoja_026160 glysoja_037350 glysoja_016790 glysoja_036348 glysoja_009708 glysoja_003282 glysoja_032318 glysoja_034912 glysoja_028971 glysoja_042799 glysoja_039790 glysoja_006946 glysoja_007652 glysoja_022839 glysoja_025960 glysoja_026914 glysoja_048979 glysoja_024943 glysoja_046856 glysoja_042528 glysoja_009289 glysoja_041062 glysoja_031231 glysoja_024905 glysoja_004545
glysoja_023935 glysoja_017815 glysoja_011743 glysoja_032245 glysoja_019022 glysoja_049395 glysoja_024692 glysoja_045902 glysoja_005180 glysoja_014466 glysoja_001049 glysoja_027486 glysoja_033750 glysoja_034908 glysoja_009212 glysoja_044206 glysoja_043835 glysoja_039257 glysoja_000179 glysoja_018343 glysoja_042160 glysoja_012066 glysoja_001748 glysoja_010653 glysoja_030668
glysoja_037315 glysoja_009502 glysoja_039964 glysoja_006092 glysoja_023967 glysoja_028887 glysoja_007794 glysoja_017142 glysoja_024518 glysoja_027983 glysoja_001463 glysoja_035213 glysoja_049006 glysoja_005673 glysoja_027417 glysoja_032963 glysoja_040977 glysoja_001682 glysoja_027641 glysoja_033045 glysoja_016418 glysoja_032250 glysoja_038343 glysoja_015794 glysoja_010470
glysoja_032268 glysoja_010135 glysoja_030955 glysoja_037426 glysoja_035252 glysoja_025036 glysoja_002807 glysoja_041455 glysoja_010828 glysoja_027683 glysoja_016097 glysoja_018849 glysoja_045623 glysoja_019025 glysoja_001095 glysoja_032806 glysoja_011879 glysoja_009226 glysoja_013490 glysoja_040493 glysoja_000437 glysoja_002237 glysoja_010064 glysoja_005114 glysoja_014882
glysoja_034239 glysoja_032287 glysoja_049377 glysoja_040118 glysoja_010514 glysoja_009258 glysoja_022934 glysoja_034081 glysoja_020197 glysoja_002258 glysoja_039555 glysoja_007459 glysoja_012365 glysoja_001969 glysoja_000226 glysoja_011697 glysoja_009358 glysoja_036378 glysoja_003553 glysoja_032427 glysoja_032410 glysoja_047954 glysoja_040002 glysoja_026598 glysoja_037562
glysoja_021666 glysoja_029281 glysoja_037349 glysoja_011808 glysoja_043264 glysoja_009684 glysoja_007287 glysoja_038799 glysoja_021152 glysoja_024453 glysoja_017324 glysoja_012008 glysoja_045940 glysoja_043972 glysoja_043690 glysoja_009399 glysoja_021776 glysoja_040705 glysoja_017781 glysoja_030234 glysoja_005353 glysoja_023496 glysoja_004215 glysoja_042048 glysoja_031055
glysoja_015264 glysoja_018538 glysoja_043615 glysoja_005857 glysoja_035328 glysoja_032587 glysoja_041543 glysoja_008375 glysoja_003550 glysoja_008099 glysoja_011605 glysoja_023874 glysoja_018695 glysoja_018227 glysoja_022903 glysoja_038419 glysoja_029108 glysoja_039915 glysoja_018394 glysoja_039832 glysoja_001752 glysoja_021708 glysoja_046425 glysoja_043045 glysoja_031585
glysoja_006804 glysoja_007448 glysoja_026531 glysoja_040335 glysoja_003092 glysoja_034529 glysoja_017643 glysoja_002250 glysoja_001731 glysoja_040137 glysoja_033038 glysoja_008611 glysoja_048888 glysoja_028762 glysoja_000546 glysoja_041855 glysoja_036115 glysoja_042162 glysoja_019274 glysoja_020347 glysoja_027365 glysoja_036933 glysoja_004622 glysoja_010652 glysoja_008710
glysoja_013176 glysoja_038534 glysoja_044628 glysoja_030514 glysoja_006469 glysoja_008820 glysoja_031408 glysoja_014700 glysoja_022335 glysoja_014255 glysoja_011867 glysoja_002186 glysoja_029544 glysoja_013031 glysoja_000586 glysoja_038301 glysoja_020425 glysoja_020427 glysoja_010992 glysoja_004071 glysoja_001795 glysoja_043732 glysoja_010996 glysoja_017403 glysoja_034219
glysoja_040479 glysoja_011624 glysoja_003238 glysoja_033298 glysoja_019597 glysoja_026332 glysoja_025380 glysoja_037375 glysoja_036060 glysoja_049881 glysoja_022206 glysoja_035257 glysoja_013938 glysoja_003727 glysoja_038455 glysoja_033629 glysoja_041739 glysoja_034934 glysoja_017626 glysoja_016286 glysoja_030352 glysoja_013335 glysoja_010164 glysoja_046310 glysoja_035979
glysoja_006760 glysoja_006915 glysoja_021291 glysoja_048032 glysoja_000578 glysoja_022030 glysoja_047926 glysoja_030600 glysoja_020253 glysoja_039680 glysoja_001100 glysoja_040801 glysoja_006687 glysoja_042313 glysoja_038786 glysoja_023400 glysoja_003665 glysoja_002006 glysoja_028538 glysoja_015477 glysoja_008752 glysoja_041502 glysoja_018446 glysoja_011774 glysoja_031401
glysoja_016335 glysoja_044476 glysoja_031589 glysoja_028094 glysoja_029823 glysoja_014530 glysoja_019863 glysoja_037723 glysoja_011293 glysoja_028943 glysoja_047647 glysoja_024600 glysoja_036007 glysoja_030048 glysoja_024957 glysoja_027720 glysoja_042933 glysoja_008841 glysoja_019366 glysoja_000567 glysoja_028222 glysoja_040957 glysoja_009821 glysoja_040631 glysoja_047656
glysoja_041904 glysoja_001304 glysoja_007047 glysoja_011492 glysoja_048782 glysoja_026924 glysoja_020148 glysoja_009284 glysoja_002701 glysoja_030189 glysoja_035256 glysoja_012179 glysoja_005391 glysoja_010832 glysoja_039494 glysoja_040157 glysoja_004067 glysoja_004643 glysoja_033977 glysoja_022702 glysoja_044015 glysoja_000273 glysoja_030714 glysoja_044213 glysoja_045099
glysoja_045635 glysoja_018729 glysoja_013479 glysoja_029008 glysoja_013352 glysoja_000709 glysoja_039819 glysoja_015989 glysoja_044300 glysoja_039631 glysoja_013207 glysoja_020964 glysoja_048017 glysoja_048157 glysoja_026768 glysoja_047418 glysoja_042605 glysoja_049805 glysoja_002848 glysoja_024366 glysoja_020616 glysoja_026159 glysoja_005277 glysoja_023545 glysoja_030612
glysoja_012805 glysoja_044209 glysoja_011054 glysoja_016413 glysoja_020428 glysoja_023300 glysoja_035748 glysoja_015212 glysoja_024863 glysoja_020336 glysoja_031866 glysoja_041230 glysoja_000119 glysoja_004912 glysoja_009402 glysoja_034276 glysoja_030854 glysoja_034840 glysoja_004089 glysoja_033227 glysoja_018674 glysoja_002833 glysoja_042179 glysoja_002402 glysoja_042486
glysoja_027715 glysoja_016866 glysoja_000585 glysoja_043529 glysoja_029207 glysoja_014384 glysoja_045850 glysoja_011719 glysoja_048727 glysoja_047372 glysoja_024824 glysoja_050040 glysoja_001025 glysoja_020406 glysoja_026004 glysoja_029744 glysoja_001757 glysoja_040576 glysoja_048949 glysoja_025967 glysoja_027231 glysoja_005702 glysoja_033389 glysoja_019628 glysoja_011173
glysoja_041187 glysoja_005405 glysoja_023708 glysoja_043196 glysoja_013629 glysoja_041218 glysoja_008037 glysoja_026861 glysoja_044743 glysoja_027827 glysoja_008617 glysoja_008364 glysoja_021736 glysoja_015322 glysoja_050206 glysoja_030332 glysoja_044925 glysoja_023081 glysoja_020379 glysoja_015101 glysoja_017423 glysoja_012969 glysoja_017115 glysoja_004613 glysoja_032824
glysoja_026767 glysoja_040038 glysoja_025980 glysoja_008583
